Organism: Pseudoduganella lutea. Proteins placed by automatic annotation (unreviewed entries).

Sub-pathway: phosphatidylethanolamine from CDP-diacylglycerol
Step 2 of 2: phosphatidylserine decarboxylase (EC 4.1.1.65). Genes: psd (EWM63_31440, A0A4V0Z4P0)
  a 1,2-diacyl-sn-glycero-3-phospho-L-serine + H(+) = a 1,2-diacyl-sn-glycero-3-phosphoethanolamine + CO2 [RHEA:20828]

Pathway: phosphatidylethanolamine biosynthesis (phospholipid metabolism) in Pseudoduganella lutea.
